Pathway: Fatty acid biosynthesis - Embiotoca jacksoni (black perch)
KEGG pathway eja00061
Organism: Embiotoca jacksoni (black perch) (Eukaryotes > Animals > Fishes > other Teleostei)
Genes are placed on KEGG's reference pathway by orthology. The organism may not use every step.
Class: Metabolism > Lipid metabolism

## Fatty acid biosynthesis, elongation (module M00083, complete in this genome)
(1) Acetyl-[acyl-carrier protein] + Malonyl-[acyl-carrier protein] => Acetoacetyl-[acp]. Acetyl-[acyl-carrier protein] + Malonyl-[acyl-carrier protein] <=> Acetoacetyl-[acp] + CO2 + Acyl-carrier protein (R04355, EC 2.3.1.179, 2.3.1.85). Catalysed by fatty acid synthase, animal type: fasn (138209743); 3-oxoacyl-[acyl-carrier-protein] synthase II: oxsm (138215048).
(2) Acetoacetyl-[acp] <=> (3R)-3-Hydroxybutanoyl-[acyl-carrier protein]. (3R)-3-Hydroxybutanoyl-[acyl-carrier protein] + NADP+ <=> Acetoacetyl-[acp] + NADPH + H+ (R04533, EC 2.3.1.85, 1.1.1.-). Catalysed by fatty acid synthase, animal type: fasn; carbonyl reductase 4 / 3-oxoacyl-[acyl-carrier protein] reductase beta subunit: cbr4 (138198940).
(3) (3R)-3-Hydroxybutanoyl-[acyl-carrier protein] <=> But-2-enoyl-[acyl-carrier protein]. (3R)-3-Hydroxybutanoyl-[acyl-carrier protein] <=> But-2-enoyl-[acyl-carrier protein] + H2O (R04428, EC 2.3.1.85, 4.2.1.-). Catalysed by fatty acid synthase, animal type: fasn; 3-hydroxyacyl-thioester dehydratase, animal type: 138198917.
(4) But-2-enoyl-[acyl-carrier protein] <=> Butyryl-[acp]. Butyryl-[acp] + NADP+ <=> But-2-enoyl-[acyl-carrier protein] + NADPH + H+ (R04430, EC 2.3.1.85, 1.3.1.-). Catalysed by fatty acid synthase, animal type: fasn; mitochondrial enoyl-[acyl-carrier protein] reductase / trans-2-enoyl-CoA reductase: mecr (138193926).
(5) Butyryl-[acp] + Malonyl-[acyl-carrier protein] => 3-Oxohexanoyl-[acp]. Butyryl-[acp] + Malonyl-[acyl-carrier protein] <=> 3-Oxohexanoyl-[acp] + CO2 + Acyl-carrier protein (R04952, EC 2.3.1.179, 2.3.1.85). Catalysed by fatty acid synthase, animal type: fasn; 3-oxoacyl-[acyl-carrier-protein] synthase II: oxsm.
(6) 3-Oxohexanoyl-[acp] <=> (3R)-3-Hydroxyhexanoyl-[acyl-carrier protein]. (3R)-3-Hydroxyhexanoyl-[acyl-carrier protein] + NADP+ <=> 3-Oxohexanoyl-[acp] + NADPH + H+ (R04953, EC 2.3.1.85, 1.1.1.-). Catalysed by fatty acid synthase, animal type: fasn; carbonyl reductase 4 / 3-oxoacyl-[acyl-carrier protein] reductase beta subunit: cbr4.
(7) (3R)-3-Hydroxyhexanoyl-[acyl-carrier protein] <=> trans-Hex-2-enoyl-[acp]. (3R)-3-Hydroxyhexanoyl-[acyl-carrier protein] <=> trans-Hex-2-enoyl-[acp] + H2O (R04954, EC 2.3.1.85, 4.2.1.-). Catalysed by fatty acid synthase, animal type: fasn; 3-hydroxyacyl-thioester dehydratase, animal type: 138198917.
(8) trans-Hex-2-enoyl-[acp] <=> Hexanoyl-[acp]. Hexanoyl-[acp] + NADP+ <=> trans-Hex-2-enoyl-[acp] + NADPH + H+ (R04956, EC 2.3.1.85, 1.3.1.-). Catalysed by fatty acid synthase, animal type: fasn; mitochondrial enoyl-[acyl-carrier protein] reductase / trans-2-enoyl-CoA reductase: mecr.
(9) Hexanoyl-[acp] + Malonyl-[acyl-carrier protein] => 3-Oxooctanoyl-[acp]. Hexanoyl-[acp] + Malonyl-[acyl-carrier protein] <=> 3-Oxooctanoyl-[acp] + CO2 + Acyl-carrier protein (R04957, EC 2.3.1.179, 2.3.1.85). Catalysed by fatty acid synthase, animal type: fasn; 3-oxoacyl-[acyl-carrier-protein] synthase II: oxsm.
(10) 3-Oxooctanoyl-[acp] <=> (3R)-3-Hydroxyoctanoyl-[acyl-carrier protein]. (3R)-3-Hydroxyoctanoyl-[acyl-carrier protein] + NADP+ <=> 3-Oxooctanoyl-[acp] + NADPH + H+ (R04536, EC 2.3.1.85, 1.1.1.-). Catalysed by fatty acid synthase, animal type: fasn; carbonyl reductase 4 / 3-oxoacyl-[acyl-carrier protein] reductase beta subunit: cbr4.
(11) (3R)-3-Hydroxyoctanoyl-[acyl-carrier protein] <=> trans-Oct-2-enoyl-[acp]. (3R)-3-Hydroxyoctanoyl-[acyl-carrier protein] <=> trans-Oct-2-enoyl-[acp] + H2O (R04537, EC 2.3.1.85, 4.2.1.-). Catalysed by fatty acid synthase, animal type: fasn; 3-hydroxyacyl-thioester dehydratase, animal type: 138198917.
(12) trans-Oct-2-enoyl-[acp] <=> Octanoyl-[acp]. Octanoyl-[acp] + NADP+ <=> trans-Oct-2-enoyl-[acp] + NADPH + H+ (R04959, EC 2.3.1.85, 1.3.1.-). Catalysed by fatty acid synthase, animal type: fasn; mitochondrial enoyl-[acyl-carrier protein] reductase / trans-2-enoyl-CoA reductase: mecr.
(13) Octanoyl-[acp] + Malonyl-[acyl-carrier protein] => 3-Oxodecanoyl-[acp]. Octanoyl-[acp] + Malonyl-[acyl-carrier protein] <=> 3-Oxodecanoyl-[acp] + CO2 + Acyl-carrier protein (R04960, EC 2.3.1.179, 2.3.1.85). Catalysed by fatty acid synthase, animal type: fasn; 3-oxoacyl-[acyl-carrier-protein] synthase II: oxsm.
(14) 3-Oxodecanoyl-[acp] <=> (3R)-3-Hydroxydecanoyl-[acyl-carrier protein]. (3R)-3-Hydroxydecanoyl-[acyl-carrier protein] + NADP+ <=> 3-Oxodecanoyl-[acp] + NADPH (R04534, EC 2.3.1.85, 1.1.1.-). Catalysed by fatty acid synthase, animal type: fasn; carbonyl reductase 4 / 3-oxoacyl-[acyl-carrier protein] reductase beta subunit: cbr4.
(15) (3R)-3-Hydroxydecanoyl-[acyl-carrier protein] <=> trans-Dec-2-enoyl-[acp]. (3R)-3-Hydroxydecanoyl-[acyl-carrier protein] <=> trans-Dec-2-enoyl-[acp] + H2O (R04535, EC 2.3.1.85, 4.2.1.-). Catalysed by fatty acid synthase, animal type: fasn; 3-hydroxyacyl-thioester dehydratase, animal type: 138198917.
(16) trans-Dec-2-enoyl-[acp] <=> Decanoyl-[acp]. Decanoyl-[acp] + NADP+ <=> trans-Dec-2-enoyl-[acp] + NADPH + H+ (R04962, EC 2.3.1.85, 1.3.1.-). Catalysed by fatty acid synthase, animal type: fasn; mitochondrial enoyl-[acyl-carrier protein] reductase / trans-2-enoyl-CoA reductase: mecr.
(17) Decanoyl-[acp] + Malonyl-[acyl-carrier protein] => 3-Oxododecanoyl-[acp]. Decanoyl-[acp] + Malonyl-[acyl-carrier protein] <=> 3-Oxododecanoyl-[acp] + CO2 + Acyl-carrier protein (R04963, EC 2.3.1.179, 2.3.1.85). Catalysed by fatty acid synthase, animal type: fasn; 3-oxoacyl-[acyl-carrier-protein] synthase II: oxsm.
(18) 3-Oxododecanoyl-[acp] <=> (3R)-3-Hydroxydodecanoyl-[acyl-carrier protein]. (3R)-3-Hydroxydodecanoyl-[acyl-carrier protein] + NADP+ <=> 3-Oxododecanoyl-[acp] + NADPH + H+ (R04964, EC 2.3.1.85, 1.1.1.-). Catalysed by fatty acid synthase, animal type: fasn; carbonyl reductase 4 / 3-oxoacyl-[acyl-carrier protein] reductase beta subunit: cbr4.
(19) (3R)-3-Hydroxydodecanoyl-[acyl-carrier protein] <=> trans-Dodec-2-enoyl-[acp]. (3R)-3-Hydroxydodecanoyl-[acyl-carrier protein] <=> trans-Dodec-2-enoyl-[acp] + H2O (R04965, EC 2.3.1.85, 4.2.1.-). Catalysed by fatty acid synthase, animal type: fasn; 3-hydroxyacyl-thioester dehydratase, animal type: 138198917.
(20) trans-Dodec-2-enoyl-[acp] <=> Dodecanoyl-[acyl-carrier protein]. Dodecanoyl-[acyl-carrier protein] + NADP+ <=> trans-Dodec-2-enoyl-[acp] + NADPH + H+ (R04725, EC 2.3.1.85, 1.3.1.-). Catalysed by fatty acid synthase, animal type: fasn; mitochondrial enoyl-[acyl-carrier protein] reductase / trans-2-enoyl-CoA reductase: mecr.
(21) Dodecanoyl-[acyl-carrier protein] + Malonyl-[acyl-carrier protein] => 3-Oxotetradecanoyl-[acp]. Dodecanoyl-[acyl-carrier protein] + Malonyl-[acyl-carrier protein] <=> 3-Oxotetradecanoyl-[acp] + CO2 + Acyl-carrier protein (R04726, EC 2.3.1.179, 2.3.1.85). Catalysed by fatty acid synthase, animal type: fasn; 3-oxoacyl-[acyl-carrier-protein] synthase II: oxsm.
(22) 3-Oxotetradecanoyl-[acp] <=> (3R)-3-Hydroxytetradecanoyl-[acyl-carrier protein]. (3R)-3-Hydroxytetradecanoyl-[acyl-carrier protein] + NADP+ <=> 3-Oxotetradecanoyl-[acp] + NADPH + H+ (R04566, EC 2.3.1.85, 1.1.1.-). Catalysed by fatty acid synthase, animal type: fasn; carbonyl reductase 4 / 3-oxoacyl-[acyl-carrier protein] reductase beta subunit: cbr4.
(23) (3R)-3-Hydroxytetradecanoyl-[acyl-carrier protein] <=> trans-Tetradec-2-enoyl-[acp]. (3R)-3-Hydroxytetradecanoyl-[acyl-carrier protein] <=> trans-Tetradec-2-enoyl-[acp] + H2O (R04568, EC 2.3.1.85, 4.2.1.-). Catalysed by fatty acid synthase, animal type: fasn; 3-hydroxyacyl-thioester dehydratase, animal type: 138198917.
(24) trans-Tetradec-2-enoyl-[acp] <=> Tetradecanoyl-[acp]. Tetradecanoyl-[acp] + NADP+ <=> trans-Tetradec-2-enoyl-[acp] + NADPH + H+ (R04967, EC 2.3.1.85, 1.3.1.-). Catalysed by fatty acid synthase, animal type: fasn; mitochondrial enoyl-[acyl-carrier protein] reductase / trans-2-enoyl-CoA reductase: mecr.
(25) Tetradecanoyl-[acp] + Malonyl-[acyl-carrier protein] => 3-Oxohexadecanoyl-[acp]. Tetradecanoyl-[acp] + Malonyl-[acyl-carrier protein] <=> 3-Oxohexadecanoyl-[acp] + CO2 + Acyl-carrier protein (R04968, EC 2.3.1.179, 2.3.1.85). Catalysed by fatty acid synthase, animal type: fasn; 3-oxoacyl-[acyl-carrier-protein] synthase II: oxsm.
(26) 3-Oxohexadecanoyl-[acp] <=> (3R)-3-Hydroxypalmitoyl-[acyl-carrier protein]. (3R)-3-Hydroxypalmitoyl-[acyl-carrier protein] + NADP+ <=> 3-Oxohexadecanoyl-[acp] + NADPH + H+ (R04543, EC 2.3.1.85, 1.1.1.-). Catalysed by fatty acid synthase, animal type: fasn; carbonyl reductase 4 / 3-oxoacyl-[acyl-carrier protein] reductase beta subunit: cbr4.
(27) (3R)-3-Hydroxypalmitoyl-[acyl-carrier protein] <=> trans-Hexadec-2-enoyl-[acp]. (3R)-3-Hydroxypalmitoyl-[acyl-carrier protein] <=> trans-Hexadec-2-enoyl-[acp] + H2O (R04544, EC 2.3.1.85, 4.2.1.-). Catalysed by fatty acid synthase, animal type: fasn; 3-hydroxyacyl-thioester dehydratase, animal type: 138198917.
(28) trans-Hexadec-2-enoyl-[acp] <=> Hexadecanoyl-[acp]. Hexadecanoyl-[acp] + NADP+ <=> trans-Hexadec-2-enoyl-[acp] + NADPH + H+ (R04970, EC 2.3.1.85, 1.3.1.-). Catalysed by fatty acid synthase, animal type: fasn; mitochondrial enoyl-[acyl-carrier protein] reductase / trans-2-enoyl-CoA reductase: mecr.

## Fatty acid biosynthesis, initiation (module M00082, complete in this genome)
(1) Acetyl-CoA <=> Malonyl-CoA. ATP + Acetyl-CoA + HCO3- <=> ADP + Orthophosphate + Malonyl-CoA (R00742, EC 6.4.1.2). Catalysed by acetyl-CoA carboxylase / biotin carboxylase 2: acacb (138191731); acetyl-CoA carboxylase / biotin carboxylase 1: acaca (138196606).
(2) Malonyl-CoA => Malonyl-[acyl-carrier protein]. Malonyl-CoA + Acyl-carrier protein <=> CoA + Malonyl-[acyl-carrier protein] (R01626, EC 2.3.1.39, 2.3.1.85). Catalysed by [acyl-carrier-protein] S-malonyltransferase: mcat (138207592); fatty acid synthase, animal type: fasn.
(3) From the substrate of step 1: Acetyl-CoA => Acetyl-[acyl-carrier protein]. Acetyl-CoA + Acyl-carrier protein <=> CoA + Acetyl-[acyl-carrier protein] (R01624, EC 2.3.1.85). Catalysed by fatty acid synthase, animal type: fasn.
(4) Acetyl-[acyl-carrier protein] + Malonyl-[acyl-carrier protein] => Acetoacetyl-[acp]. Reaction R04355 (fasn, oxsm), as in step 1 of module M00083.

## Further reactions
Hexadecanoic acid => Palmitoyl-CoA. ATP + Hexadecanoic acid + CoA <=> AMP + Palmitoyl-CoA + Diphosphate (R01280, EC 6.2.1.3). Catalysed by long-chain-fatty-acid---CoA ligase: acsl6 (138196172), acsl3a (138197015), acsl3b (138202891), acsl5 (138204510), acsl1a (138208910), acsl4a (138211160), 138211510, acsl2 (138215768); long-chain-fatty-acid---CoA ligase: acsbg2 (138200493), acsbg1 (138206741), 138215853.
Acyl-[acyl-carrier protein] + Malonyl-[acyl-carrier protein] => 3-Oxoacyl-[acyl-carrier protein]. Acyl-[acyl-carrier protein] + Malonyl-[acyl-carrier protein] <=> 3-Oxoacyl-[acyl-carrier protein] + CO2 + Acyl-carrier protein (R02768, EC 2.3.1.179). Catalysed by 3-oxoacyl-[acyl-carrier-protein] synthase II: oxsm.
3-Oxoacyl-[acyl-carrier protein] <=> (3R)-3-Hydroxyacyl-[acyl-carrier protein]. (3R)-3-Hydroxyacyl-[acyl-carrier protein] + NADP+ <=> 3-Oxoacyl-[acyl-carrier protein] + NADPH + H+ (R02767, EC 1.1.1.-). Catalysed by carbonyl reductase 4 / 3-oxoacyl-[acyl-carrier protein] reductase beta subunit: cbr4.
(3R)-3-Hydroxyacyl-[acyl-carrier protein] <=> trans-2,3-Dehydroacyl-[acyl-carrier protein]. (3R)-3-Hydroxyacyl-[acyl-carrier protein] <=> trans-2,3-Dehydroacyl-[acyl-carrier protein] + H2O (R10208, EC 4.2.1.-). Catalysed by 3-hydroxyacyl-thioester dehydratase, animal type: 138198917.
trans-2,3-Dehydroacyl-[acyl-carrier protein] <=> Acyl-[acyl-carrier protein]. Acyl-[acyl-carrier protein] + NADP+ <=> trans-2,3-Dehydroacyl-[acyl-carrier protein] + NADPH + H+ (R01404, EC 1.3.1.-). Catalysed by fatty acid synthase, animal type: fasn; mitochondrial enoyl-[acyl-carrier protein] reductase / trans-2-enoyl-CoA reductase: mecr.
Hexadecanoyl-[acp] + Malonyl-[acyl-carrier protein] => 3-Oxostearoyl-[acp]. Hexadecanoyl-[acp] + Malonyl-[acyl-carrier protein] <=> 3-Oxostearoyl-[acp] + Acyl-carrier protein + CO2 (R07762, EC 2.3.1.179). Catalysed by 3-oxoacyl-[acyl-carrier-protein] synthase II: oxsm.
Octanoyl-[acp] => Octanoic acid. Octanoyl-[acp] + H2O <=> Acyl-carrier protein + Octanoic acid (R08157, EC 3.1.2.21). Catalysed by medium-chain acyl-[acyl-carrier-protein] hydrolase: olah (138215081).
Decanoyl-[acp] => Decanoic acid. Decanoyl-[acp] + H2O <=> Acyl-carrier protein + Decanoic acid (R08158, EC 3.1.2.21). Catalysed by medium-chain acyl-[acyl-carrier-protein] hydrolase: olah.
Dodecanoyl-[acyl-carrier protein] => Dodecanoic acid. Dodecanoyl-[acyl-carrier protein] + H2O <=> Acyl-carrier protein + Dodecanoic acid (R04014, EC 3.1.2.21). Catalysed by medium-chain acyl-[acyl-carrier-protein] hydrolase: olah.
Tetradecanoyl-[acp] => Tetradecanoic acid. Tetradecanoyl-[acp] + H2O <=> Acyl-carrier protein + Tetradecanoic acid (R08159, EC 3.1.2.14). Catalysed by fatty acid synthase, animal type: fasn.
Hexadecanoyl-[acp] => Hexadecanoic acid. Hexadecanoyl-[acp] + H2O <=> Acyl-carrier protein + Hexadecanoic acid (R01706, EC 2.3.1.85). Catalysed by fatty acid synthase, animal type: fasn.
Malonyl-CoA + Acetyl-CoA => Long-chain fatty acid. Acetyl-CoA + n Malonyl-CoA + 2n NADPH + 2n H+ <=> Long-chain fatty acid + n CO2 + 2n NADP+ + (n+1) CoA + n H2O (R05188, EC 2.3.1.85). Catalysed by fatty acid synthase, animal type: fasn.
Long-chain fatty acid => Long-chain acyl-CoA. ATP + Long-chain fatty acid + CoA <=> AMP + Diphosphate + Long-chain acyl-CoA (R00390, EC 6.2.1.3). Catalysed by long-chain-fatty-acid---CoA ligase: acsl6, acsl3a, acsl3b, acsl5, acsl1a, acsl4a, 138211510, acsl2; long-chain-fatty-acid---CoA ligase: acsbg2, acsbg1, 138215853.
Malonate => Malonyl-CoA. ATP + Malonate + CoA <=> AMP + Diphosphate + Malonyl-CoA (R12300, EC 6.2.1.76, 6.2.1.-). Catalysed by malonyl-CoA/methylmalonyl-CoA synthetase: acsf3 (138213326).
Long-chain acyl-[acyl-carrier protein] => Long-chain fatty acid. Long-chain acyl-[acyl-carrier protein] + H2O <=> Acyl-carrier protein + Long-chain fatty acid (R12329, EC 3.1.2.21). Catalysed by medium-chain acyl-[acyl-carrier-protein] hydrolase: olah.

## Other genes on the map
hsd17b8 (138209945): (RefSeq) (3R)-3-hydroxyacyl-CoA dehydrogenase isoform X1 [K13370; EC 1.1.1.62, 1.1.1.239]

## Modules complete in this genome
beta-Oxidation, acyl-CoA synthesis (M00086)
Fatty acid biosynthesis, initiation (M00082)
Fatty acid biosynthesis, elongation (M00083)
Fatty acid biosynthesis in mitochondria, animals (M00873)
